# Flagellar assembly - Crenobacter cavernae
KEGG pathway ccah02040
Organism: Crenobacter cavernae (Prokaryotes > Bacteria > Betaproteobacteria > Crenobacter)
Derived from the reference map by orthology, which does not show that the pathway is active here.
Class: Cellular Processes > Cell motility

Genes
DWG20_10190: flagellar hook-basal body complex protein FliE [K02408]
DWG20_10195: flagellar basal body M-ring protein FliF [K02409]
fliG (DWG20_10200): flagellar motor switch protein FliG [K02410]
DWG20_10205: flagellar assembly protein FliH [K02411]
fliI (DWG20_10210): flagellar protein export ATPase FliI [K02412; EC 7.4.2.8]
fliJ (DWG20_10215): flagellar export protein FliJ [K02413]
DWG20_10220: flagellar hook-length control protein FliK [K02414]
DWG20_10225: flagellar basal body-associated protein FliL [K02415]
DWG20_10230: flagellar motor switch protein FliM [K02416]
DWG20_10235: flagellar motor switch protein FliN [K02417]
fliO (DWG20_10240): flagellar biosynthetic protein FliO [K02418]
fliP (DWG20_10245): flagellar biosynthetic protein FliP [K02419]
fliQ (DWG20_10255): flagellar biosynthetic protein FliQ [K02420]
fliR (DWG20_10260): flagellar biosynthetic protein FliR [K02421]
flhA (DWG20_01145): flagellar biosynthesis protein FlhA [K02400]
DWG20_01140: flagellar type III secretion system protein FlhB [K02401]
flgA (DWG20_02130): flagella basal body P-ring formation protein FlgA [K02386]
flgB (DWG20_10635): flagellar basal body rod protein FlgB [K02387]
flgC (DWG20_10640): flagellar basal body rod protein FlgC [K02388]
DWG20_10645: flagellar biosynthesis protein FlgD [K02389]
DWG20_10650: flagellar hook protein FlgE [K02390]
flgF (DWG20_10655): flagellar basal-body rod protein FlgF [K02391]
flgG (DWG20_10660): flagellar basal-body rod protein FlgG [K02392]
DWG20_10665: flagellar basal body L-ring protein FlgH [K02393]
DWG20_10670: flagellar basal body P-ring protein FlgI [K02394]
flgJ (DWG20_10675): flagellar assembly peptidoglycan hydrolase FlgJ [K02395]
flgK (DWG20_10680): flagellar hook-associated protein FlgK [K02396]
flgL (DWG20_10685): flagellar hook-associated protein 3 [K02397]
DWG20_10125: hypothetical protein [K09860]
DWG20_07900: flagellin [K02406]
DWG20_07910: flagellar hook protein FliD [K02407]
fliS (DWG20_07915): flagellar export chaperone FliS [K02422]
DWG20_01165: flagellar motor protein [K02556]
motA (DWG20_12985): flagellar motor stator protein MotA [K02556]
DWG20_14060: flagellar motor protein MotD [K02557]
DWG20_12990: motility protein MotB [K02557]
flgM (DWG20_02125): flagellar biosynthesis anti-sigma factor FlgM [K02398]
DWG20_02120: flagellar protein FlgN [K02399]
DWG20_07810: cystine ABC transporter substrate-binding protein [K02424]
DWG20_02305: RNA polymerase sigma factor RpoD [K03086]
DWG20_01640: RNA polymerase factor sigma-54 [K03092]
DWG20_10185: sigma-54-dependent Fis family transcriptional regulator [K10943]
DWG20_01160: RNA polymerase sigma factor FliA [K02405]
